9597 (GEMsforTrophicLevels): Fatty acid elongation (odd-chain)
Organism: Pan paniscus
12 reactions and 15 genes.

reaction | equation | compartment | EC | gene rule | PMID
HMR_2259: Very-Long-Chain 3-Oxoacyl Coenzyme A Synthase | H+ + heptadecanoyl-CoA + malonyl-CoA => 3-oxononadecanoyl-CoA + CO2 + CoA | cytosol | 2.3.1.199 | ELOVL6 or ELOVL5 or ELOVL2 or ELOVL3 or ELOVL4 or ELOVL1 or ELOVL7 | 10479480
HMR_2260: Very-Long-Chain 3-Oxoacyl Coenzyme A Reductase | 3-oxononadecanoyl-CoA + H+ + NADPH => 3-hydroxynonadecanoyl-CoA + NADP+ | cytosol | 1.1.1.330 | HSD17B12 | 10479480
HMR_2261: Very-Long-Chain (3R)-3-Hydroxyacyl Coenzyme A Dehydratase | 3-hydroxynonadecanoyl-CoA => (2E)-nonadecenoyl-CoA + H2O | cytosol | 4.2.1.134 | HACD3 or HACD1 or HIGD2A or HACD4 or ENSPPAG00000039702 | 10479480
HMR_2262: Very-Long-Chain Enoyl Coenzyme A Reductase | (2E)-nonadecenoyl-CoA + H+ + NADPH => NADP+ + nonadecanoyl-CoA | cytosol | 1.3.1.93 | TECR or TECRL | 10479480
HMR_2263: Very-Long-Chain 3-Oxoacyl Coenzyme A Synthase | H+ + malonyl-CoA + nonadecanoyl-CoA => 3-oxoheneicosanoyl-CoA + CO2 + CoA | cytosol | 2.3.1.199 | ELOVL6 or ELOVL5 or ELOVL2 or ELOVL3 or ELOVL4 or ELOVL1 or ELOVL7 | 10479480
HMR_2264: Very-Long-Chain 3-Oxoacyl Coenzyme A Reductase | 3-oxoheneicosanoyl-CoA + H+ + NADPH => 3-hydroxyheneicosanoyl-CoA + NADP+ | cytosol | 1.1.1.330 | HSD17B12 | 10479480
HMR_2265: Very-Long-Chain (3R)-3-Hydroxyacyl Coenzyme A Dehydratase | 3-hydroxyheneicosanoyl-CoA => (2E)-heneicosenoyl-CoA + H2O | cytosol | 4.2.1.134 | HACD3 or HACD1 or HIGD2A or HACD4 or ENSPPAG00000039702 | 10479480
HMR_2266: Very-Long-Chain Enoyl Coenzyme A Reductase | (2E)-heneicosenoyl-CoA + H+ + NADPH => heneicosanoyl-CoA + NADP+ | cytosol | 1.3.1.93 | TECR or TECRL | 10479480
HMR_2267: Very-Long-Chain 3-Oxoacyl Coenzyme A Synthase | H+ + heneicosanoyl-CoA + malonyl-CoA => 3-oxotricosanoyl-CoA + CO2 + CoA | cytosol | 2.3.1.199 | ELOVL6 or ELOVL5 or ELOVL2 or ELOVL3 or ELOVL4 or ELOVL1 or ELOVL7 | 10479480
HMR_2268: Very-Long-Chain 3-Oxoacyl Coenzyme A Reductase | 3-oxotricosanoyl-CoA + H+ + NADPH => 3-hydroxytricosanoyl-CoA + NADP+ | cytosol | 1.1.1.330 | HSD17B12 | 10479480
HMR_2269: Very-Long-Chain (3R)-3-Hydroxyacyl Coenzyme A Dehydratase | 3-hydroxytricosanoyl-CoA => (2E)-tricosenoyl-CoA + H2O | cytosol | 4.2.1.134 | HACD3 or HACD1 or HIGD2A or HACD4 or ENSPPAG00000039702 | 10479480
HMR_2270: Very-Long-Chain Enoyl Coenzyme A Reductase | (2E)-tricosenoyl-CoA + H+ + NADPH => NADP+ + tricosanoyl-CoA | cytosol | 1.3.1.93 | TECR | 10479480

Genes: ELOVL6, ELOVL5, ELOVL2, ELOVL3, ELOVL4, ELOVL1, ELOVL7, HSD17B12, HACD3, HACD1, HIGD2A, HACD4, ENSPPAG00000039702, TECR, TECRL